L-lysine biosynthesis via DAP pathway in Pichia kudriavzevii

Class: Amino-acid biosynthesis. Proteins placed by automatic annotation (unreviewed entries).

Sub-pathway: (S)-tetrahydrodipicolinate from L-aspartate
Step 2 of 4: aspartate-semialdehyde dehydrogenase (EC 1.2.1.11). Genes: C5L36_0B00260 (A0A1V2LG27)
  L-aspartate 4-semialdehyde + phosphate + NADP(+) = 4-phospho-L-aspartate + NADPH + H(+) [RHEA:24284]
